C5-Branched dibasic acid metabolism - Rohdeia mirabilis Pla163
KEGG pathway rmj00660
Organism: Rohdeia mirabilis Pla163
Derived from the reference map by orthology, which does not show that the pathway is active here.
Only part of this genome's gene assignments is listed here.
Class: Metabolism > Carbohydrate metabolism

## Reactions
* Itaconate <=> Itaconyl-CoA. ATP + Itaconate + CoA <=> ADP + Orthophosphate + Itaconyl-CoA (R02404, EC 6.2.1.5). Catalysed by succinyl-CoA synthetase alpha subunit: sucD (Pla163_23310).
